# Arginine biosynthesis - Alternaria dauci
KEGG pathway adac00220
Organism: Alternaria dauci (Eukaryotes > Fungi > Ascomycetes > Dothideomycetes)
Genes are placed on KEGG's reference pathway by orthology. The organism may not use every step.
Class: Metabolism > Amino acid metabolism

Ornithine biosynthesis, glutamate => ornithine (module M00028, complete in this genome)
(1) L-Glutamate => N-Acetyl-L-glutamate. Acetyl-CoA + L-Glutamate <=> CoA + N-Acetyl-L-glutamate (R00259, EC 2.3.1.1). Catalysed by amino-acid N-acetyltransferase: ACET3X_000408 (96080730).
(2) N-Acetyl-L-glutamate => N-Acetyl-L-glutamate 5-phosphate. ATP + N-Acetyl-L-glutamate <=> ADP + N-Acetyl-L-glutamate 5-phosphate (R02649, EC 2.7.2.8). Catalysed by N-acetyl-gamma-glutamyl-phosphate reductase / acetylglutamate kinase: ACET3X_008858 (96089180).
(3) N-Acetyl-L-glutamate 5-phosphate => N-Acetyl-L-glutamate 5-semialdehyde. N-Acetyl-L-glutamate 5-semialdehyde + Orthophosphate + NADP+ <=> N-Acetyl-L-glutamate 5-phosphate + NADPH + H+ (R03443, EC 1.2.1.38). Catalysed by N-acetyl-gamma-glutamyl-phosphate reductase / acetylglutamate kinase: ACET3X_008858.
(4) N-Acetyl-L-glutamate 5-semialdehyde => N-Acetylornithine. N-Acetylornithine + 2-Oxoglutarate <=> N-Acetyl-L-glutamate 5-semialdehyde + L-Glutamate (R02283, EC 2.6.1.11). Catalysed by acetylornithine aminotransferase: ACET3X_009214 (96089536).
(5) N-Acetylornithine => L-Ornithine. N-Acetylornithine + H2O <=> Acetate + L-Ornithine (R00669, EC 3.5.1.16). Catalysed by acetylornithine deacetylase: ACET3X_000263 (96080585), ACET3X_008141 (96088463).

Arginine biosynthesis, ornithine => arginine (module M00844, complete in this genome)
(1) Carbamoyl phosphate + L-Ornithine => L-Citrulline. Carbamoyl phosphate + L-Ornithine <=> Orthophosphate + L-Citrulline (R01398, EC 2.1.3.3). Catalysed by ornithine carbamoyltransferase: ACET3X_003999 (96084321).
(2) L-Citrulline + L-Aspartate => N-(L-Arginino)succinate. ATP + L-Citrulline + L-Aspartate <=> AMP + Diphosphate + N-(L-Arginino)succinate (R01954, EC 6.3.4.5). Catalysed by argininosuccinate synthase: ACET3X_001496 (96081818).
(3) N-(L-Arginino)succinate => L-Arginine + Fumarate. N-(L-Arginino)succinate <=> Fumarate + L-Arginine (R01086, EC 4.3.2.1). Catalysed by argininosuccinate lyase: ACET3X_009354 (96089676).

Ornithine-ammonia cycle (module M00978, partly present)
(1) Ammonia => L-Glutamine. ATP + L-Glutamate + Ammonia <=> ADP + Orthophosphate + L-Glutamine (R00253, EC 6.3.1.2). Catalysed by glutamine synthetase: ACET3X_007923 (96088245), ACET3X_009343 (96089665).
(2) L-Glutamine => Carbamoyl phosphate. 2 ATP + L-Glutamine + HCO3- + H2O <=> 2 ADP + Orthophosphate + L-Glutamate + Carbamoyl phosphate (R00575, EC 6.3.5.5). Catalysed by carbamoyl-phosphate synthase large subunit: ACET3X_006636 (96086958); carbamoyl-phosphate synthase small subunit: ACET3X_005182 (96085504); carbamoyl-phosphate synthase / aspartate carbamoyltransferase: ACET3X_002702 (96083024).
(3) Carbamoyl phosphate => L-Citrulline. Reaction R01398 (ACET3X_003999), as in step 1 of module M00844.
(4) L-Citrulline => N-(L-Arginino)succinate. Reaction R01954 (ACET3X_001496), as in step 2 of module M00844.
(5) N-(L-Arginino)succinate => L-Arginine. Reaction R01086 (ACET3X_009354), as in step 3 of module M00844.
(6) L-Arginine => CO2 + Ammonia. Reaction R13308. No gene is listed for this step.

Further reactions
  N-Acetyl-L-citrulline => L-Citrulline. N-Acetyl-L-citrulline + H2O <=> Acetate + L-Citrulline (R09107, EC 3.5.1.16). Catalysed by acetylornithine deacetylase: ACET3X_000263, ACET3X_008141.
  L-Arginine => L-Ornithine + Urea. L-Arginine + H2O <=> L-Ornithine + Urea (R00551, EC 3.5.3.1). Catalysed by arginase: ACET3X_003679 (96084001), ACET3X_007261 (96087583).
  L-Glutamate <=> Ammonia. L-Glutamate + NAD+ + H2O <=> 2-Oxoglutarate + Ammonia + NADH + H+ (R00243, EC 1.4.1.2). Catalysed by glutamate dehydrogenase: ACET3X_003615 (96083937).
  L-Glutamate <=> Ammonia. L-Glutamate + NADP+ + H2O <=> 2-Oxoglutarate + Ammonia + NADPH + H+ (R00248, EC 1.4.1.4). Catalysed by glutamate dehydrogenase (NADP+): ACET3X_003853 (96084175).
  L-Glutamine => Ammonia. L-Glutamine + H2O <=> L-Glutamate + Ammonia (R00256, EC 6.3.5.5). Catalysed by carbamoyl-phosphate synthase large subunit: ACET3X_006636; carbamoyl-phosphate synthase small subunit: ACET3X_005182; carbamoyl-phosphate synthase / aspartate carbamoyltransferase: ACET3X_002702.
  Urea => Ammonia + HCO3-. Urea + 2 H2O <=> HCO3- + 2 Ammonia (R13420, EC 3.5.1.5). Catalysed by urease: ACET3X_006980 (96087302).
  2-Oxoglutarate => L-Glutamate. L-Alanine + 2-Oxoglutarate <=> Pyruvate + L-Glutamate (R00258, EC 2.6.1.2). Catalysed by alanine transaminase: ACET3X_003532 (96083854).
  2-Oxoglutarate => L-Glutamate. L-Aspartate + 2-Oxoglutarate <=> Oxaloacetate + L-Glutamate (R00355, EC 2.6.1.1). Catalysed by aspartate aminotransferase, cytoplasmic: ACET3X_000993 (96081315); aspartate aminotransferase, mitochondrial: ACET3X_008917 (96089239).

Modules complete in this genome
  Ornithine biosynthesis, glutamate => ornithine (M00028)
  Arginine biosynthesis, ornithine => arginine (M00844)
